A KEGG organism pathway
Organism: Bathymodiolus thermophilus thioautotrophic gill symbiont (Prokaryotes > Bacteria > other Gammaproteobacteria > unclassified Gammaproteobacteria)
The steps and any description are KEGG's general ones. This genome's genes are matched to them by orthology.

Reactions
* Hydrogen selenide => Selenophosphoric acid. ATP + Hydrogen selenide + H2O <=> AMP + Selenophosphoric acid + Orthophosphate (R03595, EC 2.7.9.3). Catalysed by selenide, water dikinase: MS2017_1045.
* Selenate => Adenylyl selenate. ATP + Selenate <=> Diphosphate + Adenylyl selenate (R04929, EC 2.7.7.4). Catalysed by sulfate adenylyltransferase: MS2017_2049.
* Selenohomocysteine => L-Selenomethionine. Selenohomocysteine + 5-Methyltetrahydropteroyltri-L-glutamate <=> L-Selenomethionine + Tetrahydropteroyltri-L-glutamate (R09365, EC 2.1.1.13, 2.1.1.14). Catalysed by 5-methyltetrahydrofolate--homocysteine methyltransferase: MS2017_1110; 5-methyltetrahydropteroyltriglutamate--homocysteine methyltransferase: MS2017_1694.
* L-Selenomethionine => Selenomethionyl-tRNA(Met). ATP + L-Selenomethionine + tRNA(Met) <=> AMP + Diphosphate + Selenomethionyl-tRNA(Met) (R04773, EC 6.1.1.10). Catalysed by methionyl-tRNA synthetase: MS2017_0999.
* Selenite => Hydrogen selenide. Hydrogen selenide + 3 NADP+ + 3 H2O <=> Selenite + 3 NADPH + 5 H+ (R03596, EC 1.8.1.9). Catalysed by thioredoxin reductase (NADPH): MS2017_0087.
* Methylselenic acid => Methaneselenol. 2 NADPH + 2 H+ + Methylselenic acid <=> 2 NADP+ + 2 H2O + Methaneselenol (R09372, EC 1.8.1.9). Catalysed by thioredoxin reductase (NADPH): MS2017_0087.

This pathway is Selenocompound metabolism - Bathymodiolus thermophilus thioautotrophic gill symbiont.
KEGG pathway bthg00450
Class: Metabolism > Metabolism of other amino acids
